Cholesterol metabolism in Ailuropoda melanoleuca
Subsystem of 9646 (GEMsforTrophicLevels), a genome-scale metabolic model of Ailuropoda melanoleuca. It holds 61 reactions and 29 genes.

1. HMR_1437, EC 2.3.3.10
   acetoacetyl-CoA + acetyl-CoA + H2O => CoA + H+ + HMG-CoA  (cytosol)
   Genes: HMGCS1
   Evidence: PMID 7913309, 11087424, 11108725, 1358203, 7893153

2. HMR_1451, EC 4.1.1.33
   (R)-5-diphosphomevalonate + ATP => ADP + CO2 + isopentenyl-pPP + Pi  (cytosol)
   Genes: MVD
   Evidence: PMID 8626466, 11108725, 12121718, 12520181, 12736493, 12913254, 14972328, 15467276, 17180682, 9375384

3. HMR_1457, EC 2.5.1.1, 2.5.1.10, 2.5.1.29
   dimethylallyl-PP + isopentenyl-pPP => geranyl-PP + PPi  (cytosol)
   Genes: FDPS or GGPS1
   Evidence: PMID 10026212, 9741684, 16684881, 11108725, 12121718, 17180682, 7295734, 8119922, 8188698

4. HMR_1460, EC 2.5.1.1, 2.5.1.10, 2.5.1.29
   geranyl-PP + isopentenyl-pPP => farnesyl-PP + PPi  (cytosol)
   Genes: FDPS or GGPS1
   Evidence: PMID 10026212, 9741684, 16684881, 11108725, 12121718, 17180682, 7295734, 8119922, 8188698

5. Farnesyltranstransferase (FRTT), EC 2.5.1.29
   farnesyl-PP + isopentenyl-pPP => PPi + 2-Trans,6-Trans,10-Trans-Geranylgeranyl Diphosphate  (cytosol)
   Genes: GGPS1
   Evidence: PMID 17477828, 17477829

6. HMR_1531, EC 1.14.13.15
   H+ + NADH + O2 + provitamin D3 => 27alpha-hydroxy-7-dehydrocholesterol + H2O + NAD+  (cytosol)
   Genes: CYP27A1
   Evidence: PMID 11254748, 12581873

7. HMR_1570, EC 1.3.1.72
   H+ + NADPH + zymosterol => cholestenol + NADP+  (cytosol)
   Genes: DHCR24
   Evidence: PMID 12162789, 9291139, 9638657

8. HMR_1577, EC 4.1.3.4
   HMG-CoA => acetoacetate + acetyl-CoA  (mitochondria)
   Genes: HMGCL or HMGCLL1
   Evidence: PMID 8440722, 164460

9. HMR_1576, EC 6.2.1.16
   acetoacetate + ATP + CoA => acetoacetyl-CoA + AMP + PPi  (mitochondria)
   Genes: AACS
   Evidence: PMID 4073493

10. HMR_3105, EC 2.3.1.9
   acetoacetyl-CoA + CoA <=> 2 acetyl-CoA  (peroxisome)
   Genes: ACAT2
   Evidence: PMID 10064897, 10806397, 1121274, 11330060, 15733928, 1679347, 16927236, 17236799, 1735445, 1979337, 3194209, 6131897, 6378901, 7911016, 8241273

11. HMR_4630, EC 1.1.1.34
   2 H+ + HMG-CoA + 2 NADPH => (R)-mevalonate + CoA + 2 NADP+  (peroxisome)
   Genes: HMGCR
   Evidence: PMID 10698924, 11108725, 12454262, 3745272, 3883347

12. Mevalonate Kinase (ATP) (MEVK1x), EC 2.7.1.36
   (R)-mevalonate + ATP => ADP + H+ + (R)-5-phosphomevalonate  (peroxisome)
   Genes: MVK
   Evidence: PMID 11111079

13. Phosphomevalonate Kinase (PMEVKx), EC 2.7.4.2
   ATP + (R)-5-phosphomevalonate => ADP + (R)-5-diphosphomevalonate  (peroxisome)
   Genes: PMVK
   Evidence: PMID 11111079

14. Diphosphomevalonate Decarboxylase (DPMVDx), EC 4.1.1.33
   ATP + (R)-5-diphosphomevalonate => ADP + CO2 + isopentenyl-pPP + Pi  (peroxisome)
   Genes: MVD
   Evidence: PMID 8188698

15. Dimethylallyltranstransferase (DMATTx), EC 2.5.1.1
   isopentenyl-pPP + dimethylallyl-PP => PPi + geranyl-PP  (peroxisome)
   Genes: FDPS
   Evidence: PMID 8188698

16. Geranyltranstransferase (GRTTx), EC 2.5.1.10
   isopentenyl-pPP + geranyl-PP => PPi + farnesyl-PP  (peroxisome)
   Genes: FDPS
   Evidence: PMID 8188698

17. Isopentenyl-Diphosphate D-Isomerase (IPDDIx), EC 5.3.3.2
   isopentenyl-pPP <=> dimethylallyl-PP  (peroxisome)
   Genes: IDI1
   Evidence: PMID 11111079

18. Hydroxymethylglutaryl Coenzyme A Reductase (Ir) (HMGCOARr), EC 1.1.1.88
   2 H+ + 2 NADPH + HMG-CoA => CoA + 2 NADP+ + (R)-mevalonate  (endoplasmic reticulum)
   Genes: HMGCR
   Evidence: PMID 2991281

19. Hydroxymethylglutaryl Coenzyme A Lyase (HMGLx), EC 4.1.3.4
   HMG-CoA => acetyl-CoA + acetoacetate  (peroxisome)
   Genes: HMGCL
   Evidence: PMID 11111079

20. Cholesterol Monooxygenase (P450SCC1m), EC 1.14.15.6
   cholesterol + H+ + NADPH + O2 <=> H2O + NADP+ + 20-hydroxycholesterol  (mitochondria)
   Evidence: PMID 1525048

21. Squalene Synthase (SQLSr), EC 2.5.1.21
   H+ + NADPH + 2 farnesyl-PP => NADP+ + 2 PPi + squalene  (endoplasmic reticulum)
   Genes: FDFT1
   Evidence: PMID 1318747

22. Squalene Epoxidase, Endoplasmic Reticular (NADP) (SQLEr), EC 1.14.99.7
   H+ + NADPH + O2 + squalene => H2O + NADP+ + squalene 2,3-oxide  (endoplasmic reticulum)
   Genes: SQLE
   Evidence: PMID 1964954

23. Lanosterol Synthase (LNSTLSr), EC 5.4.99.7
   squalene 2,3-oxide => lanosterol  (endoplasmic reticulum)
   Genes: LSS
   Evidence: PMID 17925399, 17925400, 18830876, 18830877

24. Lanosterol, NADPH:Oxygen Oxidoreductase (14-Methyl Cleaving) (r0781), EC 1.14.13.70
   2 H+ + 3 NADPH + 3 O2 + lanosterol => formate + 4 H2O + 3 NADP+ + 4,4-dimethyl-5alpha-cholesta-8,14,24-trien-3beta-ol  (endoplasmic reticulum)
   Genes: CYP51A1
   Evidence: PMID 11969204, 7946524

25. C-14 Sterol Reductase (C14STRr), EC 1.3.1.70
   H+ + NADPH + 4,4-dimethyl-5alpha-cholesta-8,14,24-trien-3beta-ol => NADP+ + 14-demethyllanosterol  (endoplasmic reticulum)
   Genes: TM7SF2
   Evidence: PMID 16784888

26. C-4 Sterol Methyl Oxidase (4, 4-Dimethylzymosterol) (C4STMO1r), EC 4.2.1.17
   3 H+ + 3 NADPH + 3 O2 + 14-demethyllanosterol => 4 H2O + 3 NADP+ + 4alpha-carboxy-4beta-methyl-5alpha-cholesta-8,24-dien-3beta-ol  (endoplasmic reticulum)
   Genes: MSMO1

27. C-3 Sterol Dehydrogenase (4-Methylzymosterol) (C3STDH1Pr)
   NADP+ + 4alpha-carboxy-4beta-methyl-5alpha-cholesta-8,24-dien-3beta-ol => CO2 + H+ + NADPH + 3-keto-4-methylzymosterol  (endoplasmic reticulum)
   Genes: NSDHL
   Evidence: PMID 10710235, 14506130

28. C-4 Methyl Sterol Oxidase (C4STMO2Pr)
   NADP+ + O2 + 3-keto-4-methylzymosterol => CO2 + H+ + NADPH + Zymosterol Intermediate 2  (endoplasmic reticulum)
   Genes: NSDHL

29. C-3 Sterol Keto Reductase (Zymosterol) (C3STKR2r), EC 4.2.1.17
   H+ + NADPH + Zymosterol Intermediate 2 => NADP+ + zymosterol  (endoplasmic reticulum)
   Genes: HSD17B4
   Evidence: PMID 12829805

30. 3-Beta-Hydroxysteroid-Delta (8), Delta (7)-Isomerase (EBP1r), EC 5.3.3.5
   zymosterol => 5alpha-cholesta-7,24-dien-3beta-ol  (endoplasmic reticulum)
   Genes: EBP
   Evidence: PMID 10391219

31. Lathosterol Oxidase (LSTO1r), EC 1.3.3.2
   H+ + NADPH + O2 + 5alpha-cholesta-7,24-dien-3beta-ol => 2 H2O + NADP+ + 7-dehydrodesmosterol  (endoplasmic reticulum)
   Genes: SC5D
   Evidence: PMID 10344195

32. 7-Dehydrocholesterol Reductase (DHCR71r), EC 1.3.1.21
   H+ + NADPH + 7-dehydrodesmosterol => NADP+ + desmosterol  (endoplasmic reticulum)
   Genes: DHCR7
   Evidence: PMID 9465114

33. 24-Dehydrocholesterol Reductase [Precursor] (DHCR243r), EC 2.3.1.42
   FADH2 + desmosterol => cholesterol + FAD  (endoplasmic reticulum)
   Genes: DHCR24
   Evidence: PMID 17984220, 19520779, 19520780

34. Desmosterol Reductase (DSREDUCr)
   H+ + NADPH + desmosterol => cholesterol + NADP+  (endoplasmic reticulum)
   Genes: DHCR24
   Evidence: PMID 17015489, 18216769, 6833883, 11229876

35. Lanosterol D24-Reductase (r0783), EC 1.3.1.72
   NADP+ + lathosterol <=> H+ + NADPH + 5alpha-cholesta-7,24-dien-3beta-ol  (endoplasmic reticulum)
   Genes: DHCR24
   Evidence: PMID 7946524

36. Delta24-Sterol Reductase (r1380), EC 1.3.1.72
   H+ + NADPH + zymosterol <=> NADP+ + cholestenol  (endoplasmic reticulum)
   Genes: DHCR24
   Evidence: PMID 12162789, 9291139, 9638657

37. 3-Beta-Hydroxysteroid-Delta (8), Delta (7)-Isomerase (EBP2r), EC 5.3.3.5
   cholestenol => lathosterol  (endoplasmic reticulum)
   Genes: EBP
   Evidence: PMID 10391219

38. Lathosterol Oxidase (LSTO2r), EC 1.3.3.2
   H+ + NADPH + O2 + lathosterol => 2 H2O + NADP+ + provitamin D3  (endoplasmic reticulum)
   Genes: CYP7A1 or SC5D
   Evidence: PMID 10344195

39. 7-Dehydrocholesterol Reductase (DHCR72r), EC 1.3.1.21
   H+ + NADPH + provitamin D3 => cholesterol + NADP+  (endoplasmic reticulum)
   Genes: DHCR7
   Evidence: PMID 15670717

40. 5Alpha-Cholest-7-En-3Beta-Ol Delta7-Delta8-Isomerase (r1381), EC 5.3.3.5
   lathosterol <=> cholestenol  (endoplasmic reticulum)
   Genes: EBP
   Evidence: PMID 12133002, 4475632, 5810070

41. C-4 Methyl Sterol Oxidase (C4STMO2r)
   NAD+ + O2 + 3-keto-4-methylzymosterol => CO2 + H+ + NADH + Zymosterol Intermediate 2  (endoplasmic reticulum)
   Genes: NSDHL or MSMO1

42. Hydroxysteroid (17-Beta) Dehydrogenase 7 (r1135), EC 1.1.1.270
   3 H+ + NADP+ + 3-keto-4-methylzymosterol <=> NADPH + 4alpha-methylzymosterol  (endoplasmic reticulum)
   Genes: HSD17B7
   Evidence: PMID 10544267, 12732193, 12829805

43. Biosynthesis of Steroids Enzyme Catalyzed (r1146)
   2 H2O + 4alpha-methylzymosterol => CO2 + 6 H+ + zymosterol  (endoplasmic reticulum)
   Evidence: PMID 11108725

44. C-3 Sterol Dehydrogenase (4-Methylzymosterol) (C3STDH1r), EC 5.3.3.1
   NAD+ + 4alpha-carboxy-4beta-methyl-5alpha-cholesta-8,24-dien-3beta-ol => CO2 + H+ + NADH + 3-keto-4-methylzymosterol  (endoplasmic reticulum)
   Genes: NSDHL
   Evidence: PMID 12829805

45. 4, 4-Dimethyl-5A-Cholesta-8, 24-Dien-3B-Ol:NADP+ D14-Oxidoreductase (r0780), EC 1.3.1.70
   NADP+ + 14-demethyllanosterol <=> H+ + NADPH + 4,4-dimethyl-5alpha-cholesta-8,14,24-trien-3beta-ol  (endoplasmic reticulum)
   Genes: TM7SF2
   Evidence: PMID 11969204, 7946524

46. Methylsterol Monooxygenase (r1134), EC 1.14.13.72
   H+ + NADPH + 2 O2 + 14-demethyllanosterol => 2 H2O + NADP+ + 4alpha-carboxy-4beta-methyl-5alpha-cholesta-8,24-dien-3beta-ol  (endoplasmic reticulum)
   Evidence: PMID 14653780, 6299366, 7430141

47. Presqualene Diphosphate:Farnesyl-Diphosphate Farnesyltransferase (r0575), EC 2.5.1.21
   H+ + NADPH + presqualene-PP <=> NADP+ + PPi + squalene  (endoplasmic reticulum)
   Genes: FDFT1
   Evidence: PMID 10449533, 1527001, 7864626, 8509416

48. Farnesyl-Diphosphate:Farnesyl-Diphosphate Farnesyltransferase (r0170), EC 2.5.1.21
   2 farnesyl-PP <=> PPi + presqualene-PP  (endoplasmic reticulum)
   Genes: FDFT1
   Evidence: PMID 11108725, 1527001, 17180682, 7864626, 8509416

49. 7-Dehydrocholesterol Reductase (RE2410N), EC 1.3.1.21
   H+ + NADPH + 7-dehydrodesmosterol <=> NADP+ + desmosterol  (nucleus)
   Genes: DHCR7
   Evidence: PMID 11111101

50. RE3129N, EC 1.1.1.35
   H+ + NADPH + desmosterol <=> NADP+ + cholesterol  (nucleus)
   Evidence: PMID 11111101

51. Delta14-Sterol Reductase (RE3134R), EC 1.3.1.70
   H+ + NADPH + 4,4-Dimethylcholesta-8(9),14-Dien-3Beta-Ol <=> NADP+ + 4,4-dimethyl-5alpha-cholesta-8-en-3-beta-ol  (endoplasmic reticulum)
   Genes: TM7SF2
   Evidence: PMID 11111101

52. RE3180C
   3 24,25-dihydrolanosterol + CO2 <=> 2 H2O + 3 4,4-Dimethylcholesta-8(9),14-Dien-3Beta-Ol + 4 One Carbon Unit  (cytosol)
   Evidence: PMID 11111101

53. Delta14-Sterol Reductase (RE3134C), EC 1.3.1.70
   H+ + NADPH + 4,4-Dimethylcholesta-8(9),14-Dien-3Beta-Ol <=> 4,4-dimethyl-5alpha-cholesta-8-en-3-beta-ol + NADP+  (cytosol)
   Genes: TM7SF2
   Evidence: PMID 11111101

54. RE3181C
   CO2 + 3 lanosterol => 3 4,4-dimethyl-5alpha-cholesta-8,14,24-trien-3beta-ol + 2 H2O + 4 One Carbon Unit  (cytosol)
   Evidence: PMID 11111101

55. Hydrolysis of 1-Gamma-Linolenoyl-Cholesterol, Cholesterol-Ester (18:3, Delta 6, 9, 12) (XOLEST183CEH), EC 3.1.1.13
   H2O + 1-Gamma-Linolenoyl-Cholesterol, Cholesterol-Ester (18:3, Delta 6, 9, 12) => cholesterol + gamma-linolenate + H+  (lysosome)
   Genes: LIPA or CEL
   Evidence: PMID 377822

56. Hydrolysis of 1-Linoleoyl-Cholesterol, Cholesterol-Ester (18:2, Delta 9, 12) (XOLEST182CEH), EC 3.1.1.13
   H2O + 1-Linoleoyl-Cholesterol, Cholesterol-Ester (18:2, Delta 9, 12) => cholesterol + H+ + linoleate  (lysosome)
   Genes: LIPA or CEL
   Evidence: PMID 377822

57. Hydrolysis of 1-Vaccenoyl-Cholesterol, Cholesterol-Ester (18:1, Delta 11) (XOLEST181CEH), EC 3.1.1.13
   H2O + 1-Vaccenoyl-Cholesterol, Cholesterol-Ester (18:1, Delta 11) => cholesterol + cis-vaccenic acid + H+  (lysosome)
   Genes: LIPA or CEL
   Evidence: PMID 377822

58. Hydrolysis of 1-Timnodnoyl-Cholesterol, Cholesterol-Ester (20:5, Delta 5, 8, 11, 14, 17) (XOLEST205CEH), EC 3.1.1.13
   H2O + 1-Timnodnoyl-Cholesterol, Cholesterol-Ester (20:5, Delta 5,8,11,14,17) => cholesterol + EPA + H+  (lysosome)
   Genes: LIPA or CEL
   Evidence: PMID 377822

59. Hydrolysis of Cholesteryl Arachidonate, Cholesterol-Ester (20:4, Delta 5, 8, 11, 14) (XOLEST204CEH), EC 3.1.1.13
   H2O + Cholesteryl Arachidonate, Cholesterol-Ester (20:4, Delta 5,8,11,14) => arachidonate + cholesterol + H+  (lysosome)
   Genes: LIPA or CEL
   Evidence: PMID 377822

60. Hydrolysis of Cholesteryl Docosahexanoate, Cholesterol-Ester (22:6, Delta 4, 7, 10, 13, 16, 19) (XOLEST226CEH), EC 3.1.1.13
   H2O + Cholesteryl Docosahexanoate, Cholesterol-Ester (22:6, Delta 4,7,10,13,16,19) => cholesterol + DHA + H+  (lysosome)
   Genes: LIPA or CEL
   Evidence: PMID 377822

61. Formation of Mevalonate-Lactone (MVLACc)
   (R)-mevalonate + H+ => H2O + Mevalonate-Lactone  (cytosol)
   Evidence: PMID 11522061